Riboflavin metabolism in unclassified Bacteroides (metagenomic species pangenome msp_0118)
Subsystem of Gut microbiome atlas model msp_0118, a genome-scale metabolic model of unclassified Bacteroides (metagenomic species pangenome msp_0118). It holds 10 reactions.
The model file names no subsystems; reactions are grouped by the subsystem or pathway that their identifiers have in BiGG, VMH, KEGG or MetaCyc, so a group may be only a fragment of its pathway.

- 3 H2O + GTP => PPi + Formate + H+ + 2,5-Diamino-6-(5'-phosphoribosylamino)-4-pyrimidineone in the cytosol. GTP 7,8-8,9-dihydrolase (pyrophosphate-forming) (EC 3.5.4.25), no gene assigned.
- H2O + H+ + 2,5-Diamino-6-(5'-phosphoribosylamino)-4-pyrimidineone => NH3 + 5-Amino-6--5-phosphoribosylaminouracil in the cytosol. 2,5-Diamino-6-hydroxy-4-(5-phosphoribosylamino)-pyrimidine (EC 3.5.4.26), no gene assigned.
- NADPH + H+ + 5-Amino-6--5-phosphoribosylaminouracil => NADP + 5-Amino-6--5-phosphoribitylaminouracil in the cytosol. 5-amino-6-(5-phosphoribitylamino)uracil:NADP+ 1'-oxidoreductase (EC 1.1.1.193), no gene assigned.
- H2O + 5-Amino-6--5-phosphoribitylaminouracil => Phosphate + H+ + 4--1-D-Ribitylamino-5-aminouracil in the cytosol. pyrimidine phosphatase (EC 3.1.3.-), no gene assigned.
- 4--1-D-Ribitylamino-5-aminouracil + 3-4-dihydroxy-2-butanone4-phosphate <=> 2 H2O + Phosphate + H+ + 6-7-Dimethyl-8--1-D-ribityllumazine in the cytosol. 6,7-Dimethyl-8-(1-D-ribityl)lumazine:6,7-dimethyl-8-(1-D-ribityl) (EC 2.5.1.9), no gene assigned.
- 2 6-7-Dimethyl-8--1-D-ribityllumazine => Riboflavin + 4--1-D-Ribitylamino-5-aminouracil in the cytosol. 6,7-Dimethyl-8-(1-D-ribityl)lumazine:6,7-dimethyl-8-(1-D-ribityl) (EC 2.5.1.9), no gene assigned.
- ATP + Riboflavin => ADP + FMN in the cytosol. ATP:riboflavin 5'-phosphotransferase (EC 2.7.1.26), no gene assigned.
- AMP + FMN => H2O + FAD in the cytosol. FAD nucleotidohydrolase (EC 3.6.1.9, 3.6.1.18), no gene assigned.
- H2O + FMN => Phosphate + H+ + Riboflavin in the cytosol. Riboflavin-5-phosphate phosphohydrolase (acid optimum) (EC 3.1.3.2), no gene assigned.
- D-Ribulose5-phosphate => Formate + H+ + 3-4-dihydroxy-2-butanone4-phosphate in the cytosol. 3,4-Dihydroxy-2-butanone 4-phosphate synthase (EC 4.1.99.12), no gene assigned.